Organism: Gossypium raimondii
Source: PlantRegMap
Method: promoter scan with the factor's binding motif, no further support

Genes with the motif in their promoter (1043):
Gorai.009G184000, Gorai.007G298100, Gorai.009G057800, Gorai.007G030600, Gorai.007G285100, Gorai.006G140000, Gorai.010G093400, Gorai.001G026100, Gorai.002G053500, Gorai.004G131800, Gorai.011G160100, Gorai.004G059600, Gorai.010G035000, Gorai.004G033200, Gorai.001G198200, Gorai.008G010600, Gorai.005G146300, Gorai.011G215200, Gorai.009G108300, Gorai.006G184500, Gorai.008G115200, Gorai.008G240600, Gorai.006G102800, Gorai.012G100600, Gorai.005G220600,
Gorai.003G175300, Gorai.010G015900, Gorai.011G278500, Gorai.007G180000, Gorai.004G224600, Gorai.007G229400, Gorai.002G055500, Gorai.006G158200, Gorai.010G100800, Gorai.007G054700, Gorai.002G187400, Gorai.002G089100, Gorai.012G150400, Gorai.010G130300, Gorai.012G009000, Gorai.001G155600, Gorai.004G058000, Gorai.008G105100, Gorai.012G007300, Gorai.009G070700, Gorai.004G198300, Gorai.005G133300, Gorai.001G127500, Gorai.006G053600, Gorai.001G149000,
Gorai.012G063200, Gorai.006G006500, Gorai.005G135100, Gorai.011G126900, Gorai.010G035100, Gorai.013G083500, Gorai.011G045100, Gorai.005G054800, Gorai.009G229300, Gorai.007G297100, Gorai.006G261300, Gorai.004G085800, Gorai.011G271600, Gorai.006G226800, Gorai.006G003900, Gorai.005G236400, Gorai.003G011100, Gorai.013G050300, Gorai.009G119800, Gorai.005G150700, Gorai.011G230900, Gorai.004G029800, Gorai.004G143000, Gorai.008G229500, Gorai.002G146400,
Gorai.001G038300, Gorai.011G032700, Gorai.006G087300, Gorai.004G242200, Gorai.004G099200, Gorai.013G049400, Gorai.008G202200, Gorai.013G120400, Gorai.003G049300, Gorai.002G080000, Gorai.002G130300, Gorai.006G112900, Gorai.007G160900, Gorai.009G124600, Gorai.005G104300, Gorai.007G371300, Gorai.002G053800, Gorai.010G066400, Gorai.006G239500, Gorai.009G310600, Gorai.012G038100, Gorai.006G087700, Gorai.007G297500, Gorai.012G041100, Gorai.011G130400,
Gorai.005G080000, Gorai.007G108300, Gorai.007G298900, Gorai.004G195700, Gorai.007G201300, Gorai.013G083200, Gorai.008G078600, Gorai.008G129500, Gorai.009G135300, Gorai.006G235200, Gorai.002G196500, Gorai.002G265400, Gorai.011G005500, Gorai.002G033500, Gorai.013G149100, Gorai.006G275200, Gorai.012G095700, Gorai.003G150300, Gorai.006G222600, Gorai.008G079700, Gorai.007G104800, Gorai.010G094100, Gorai.009G031300, Gorai.006G135300, Gorai.013G148900,
Gorai.006G238100, Gorai.005G159400, Gorai.011G241100, Gorai.009G026000, Gorai.002G205400, Gorai.011G188500, Gorai.001G184400, Gorai.011G138800, Gorai.001G120100, Gorai.013G248600, Gorai.009G245700, Gorai.013G048200, Gorai.013G142200, Gorai.003G117600, Gorai.009G099200, Gorai.008G257100, Gorai.013G230500, Gorai.001G019200, Gorai.007G373200, Gorai.011G237000, Gorai.008G046500, Gorai.007G371900, Gorai.001G150600, Gorai.012G090800, Gorai.004G034200,
Gorai.004G104200, Gorai.009G099800, Gorai.013G232800, Gorai.007G260600, Gorai.010G160100, Gorai.006G207400, Gorai.013G015000, Gorai.010G223700, Gorai.006G030800, Gorai.011G101100, Gorai.009G084400, Gorai.009G045800, Gorai.004G175700, Gorai.009G175900, Gorai.002G026000, Gorai.009G358300, Gorai.012G067900, Gorai.011G021500, Gorai.009G310100, Gorai.009G455600, Gorai.013G148200, Gorai.009G110200, Gorai.013G243800, Gorai.008G045900, Gorai.001G117300,
Gorai.007G010300, Gorai.008G010800, Gorai.012G137900, Gorai.009G150500, Gorai.007G276000, Gorai.011G178500, Gorai.N017600, Gorai.011G018700, Gorai.004G284200, Gorai.009G106700, Gorai.003G093300, Gorai.013G204100, Gorai.012G171100, Gorai.002G069100, Gorai.009G277600, Gorai.006G159600, Gorai.002G125100, Gorai.007G335200, Gorai.011G180100, Gorai.006G105600, Gorai.007G000100, Gorai.009G274600, Gorai.011G078700, Gorai.012G181300, Gorai.006G180500,
Gorai.007G039900, Gorai.009G299200, Gorai.002G177300, Gorai.004G060500, Gorai.004G141200, Gorai.008G188800, Gorai.002G162400, Gorai.007G078200, Gorai.006G086800, Gorai.007G101700, Gorai.007G141900, Gorai.010G170100, Gorai.006G064400, Gorai.010G059600, Gorai.009G392000, Gorai.003G015300, Gorai.003G105700, Gorai.008G284300, Gorai.004G026500, Gorai.011G215000, Gorai.009G334800, Gorai.003G043000, Gorai.009G100800, Gorai.002G247800, Gorai.009G317900,
Gorai.011G023700, Gorai.010G135800, Gorai.012G020600, Gorai.N019100, Gorai.009G398700, Gorai.007G099000, Gorai.002G102400, Gorai.006G267500, Gorai.010G138300, Gorai.009G038600, Gorai.012G008500, Gorai.001G098400, Gorai.007G091600, Gorai.006G257900, Gorai.007G331000, Gorai.013G050600, Gorai.004G147700, Gorai.009G275200, Gorai.005G132600, Gorai.003G019700, Gorai.007G353500, Gorai.008G238300, Gorai.009G038700, Gorai.004G039800, Gorai.008G179000,
Gorai.009G344400, Gorai.005G204000, Gorai.010G243500, Gorai.011G188000, Gorai.001G199600, Gorai.003G067300, Gorai.010G032000, Gorai.006G049900, Gorai.009G198200, Gorai.005G123100, Gorai.011G168200, Gorai.005G197900, Gorai.007G241000, Gorai.007G268400, Gorai.010G250800, Gorai.012G120800, Gorai.010G165500, Gorai.009G012600, Gorai.002G170500, Gorai.006G188000, Gorai.007G172400, Gorai.010G099800, Gorai.012G070100, Gorai.004G286600, Gorai.007G091200,
Gorai.013G245400, Gorai.010G054500, Gorai.006G266400, Gorai.008G243600, Gorai.001G112100, Gorai.002G121800, Gorai.001G152900, Gorai.004G178100, Gorai.002G056600, Gorai.002G203200, Gorai.005G039400, Gorai.006G109000, Gorai.002G110200, Gorai.003G164000, Gorai.005G115900, Gorai.008G074100, Gorai.002G267900, Gorai.004G059400, Gorai.012G035100, Gorai.005G228800, Gorai.001G041800, Gorai.004G210700, Gorai.010G169000, Gorai.003G068200, Gorai.007G246400,
Gorai.008G072500, Gorai.005G076500, Gorai.011G200100, Gorai.N022400, Gorai.006G042000, Gorai.008G246200, Gorai.013G077800, Gorai.011G256100, Gorai.008G063500, Gorai.001G169800, Gorai.001G199700, Gorai.010G046400, Gorai.009G114000, Gorai.011G099600, Gorai.008G210500, Gorai.012G067000, Gorai.011G123000, Gorai.007G169200, Gorai.004G230800, Gorai.006G128700, Gorai.012G092200, Gorai.010G112500, Gorai.006G223400, Gorai.004G293300, Gorai.006G108800,
Gorai.001G062200, Gorai.006G170000, Gorai.009G053100, Gorai.004G262900, Gorai.002G025300, Gorai.007G217500, Gorai.013G086100, Gorai.012G144200, Gorai.011G074900, Gorai.009G122500, Gorai.002G011300, Gorai.001G038700, Gorai.008G271200, Gorai.006G216300, Gorai.005G195200, Gorai.007G309700, Gorai.013G243300, Gorai.009G226800, Gorai.005G044300, Gorai.010G072400, Gorai.004G029400, Gorai.007G244400, Gorai.006G104200, Gorai.009G262900, Gorai.005G258200,
Gorai.012G069100, Gorai.007G055800, Gorai.003G092800, Gorai.009G220100, Gorai.010G151000, Gorai.002G076000, Gorai.009G150200, Gorai.010G153100, Gorai.013G110300, Gorai.011G289100, Gorai.011G047200, Gorai.009G155600, Gorai.001G036400, Gorai.001G029200, Gorai.009G062100, Gorai.005G256300, Gorai.013G221400, Gorai.004G001100, Gorai.005G221200, Gorai.002G259600, Gorai.007G351700, Gorai.001G032200, Gorai.005G070200, Gorai.005G045400, Gorai.007G208500,
Gorai.004G191300, Gorai.006G131800, Gorai.003G038400, Gorai.002G260700, Gorai.013G187100, Gorai.011G035200, Gorai.006G033200, Gorai.001G235700, Gorai.008G022800, Gorai.011G190200, Gorai.005G066000, Gorai.005G228700, Gorai.010G141600, Gorai.006G136900, Gorai.001G078700, Gorai.007G144100, Gorai.002G038300, Gorai.008G119400, Gorai.013G008500, Gorai.013G168300, Gorai.012G164200, Gorai.008G002500, Gorai.009G254600, Gorai.012G046300, Gorai.007G129300,
Gorai.007G266700, Gorai.007G220900, Gorai.003G128700, Gorai.007G310000, Gorai.009G387100, Gorai.002G095900, Gorai.001G204800, Gorai.013G128200, Gorai.009G337900, Gorai.N023300, Gorai.006G072000, Gorai.010G133600, Gorai.002G234100, Gorai.004G051900, Gorai.011G231400, Gorai.009G439500, Gorai.007G374600, Gorai.001G171800, Gorai.006G246800, Gorai.003G049900, Gorai.005G088800, Gorai.009G089600, Gorai.012G139000, Gorai.012G020400, Gorai.004G115500,
Gorai.007G068900, Gorai.003G149500, Gorai.008G189700, Gorai.003G045300, Gorai.008G072600, Gorai.004G011400, Gorai.008G152700, Gorai.008G110800, Gorai.005G026700, Gorai.010G029600, Gorai.004G271800, Gorai.002G033200, Gorai.009G223900, Gorai.009G275300, Gorai.009G075200, Gorai.001G273200, Gorai.008G200600, Gorai.009G299300, Gorai.009G038000, Gorai.006G105400, Gorai.005G051600, Gorai.010G105800, Gorai.002G074700, Gorai.013G218600, Gorai.007G303700,
Gorai.009G049300, Gorai.008G161200, Gorai.013G238300, Gorai.007G071300, Gorai.009G441600, Gorai.004G169000, Gorai.011G288300, Gorai.009G066500, Gorai.013G132100, Gorai.007G313900, Gorai.012G078000, Gorai.010G027200, Gorai.007G300200, Gorai.002G075500, Gorai.009G232900, Gorai.009G263300, Gorai.009G091300, Gorai.003G040900, Gorai.005G254500, Gorai.007G063400, Gorai.009G194800, Gorai.N017100, Gorai.005G090300, Gorai.011G091200, Gorai.013G202700,
Gorai.007G030800, Gorai.009G387000, Gorai.001G266800, Gorai.006G177100, Gorai.011G206500, Gorai.010G090700, Gorai.013G022600, Gorai.011G158300, Gorai.009G433500, Gorai.013G010400, Gorai.001G048100, Gorai.012G131600, Gorai.008G142000, Gorai.013G066100, Gorai.009G049900, Gorai.005G034600, Gorai.013G137700, Gorai.005G065000, Gorai.013G227400, Gorai.011G239300, Gorai.001G063100, Gorai.001G273500, Gorai.008G280500, Gorai.013G143500, Gorai.009G455800,
Gorai.004G087200, Gorai.010G222100, Gorai.009G186700, Gorai.013G032200, Gorai.007G232200, Gorai.008G247400, Gorai.008G086000, Gorai.002G080200, Gorai.004G286300, Gorai.005G192500, Gorai.011G040600, Gorai.008G125500, Gorai.001G122200, Gorai.001G070900, Gorai.013G241600, Gorai.011G052400, Gorai.002G114800, Gorai.012G073700, Gorai.006G096600, Gorai.009G406000, Gorai.010G019700, Gorai.005G258700, Gorai.004G137100, Gorai.007G085000, Gorai.008G083400,
Gorai.010G030100, Gorai.007G082300, Gorai.006G220400, Gorai.009G275700, Gorai.007G063600, Gorai.012G150500, Gorai.013G001500, Gorai.009G151400, Gorai.003G049700, Gorai.002G225800, Gorai.007G155700, Gorai.007G194200, Gorai.011G100900, Gorai.002G174700, Gorai.006G251600, Gorai.009G366600, Gorai.011G153500, Gorai.008G100000, Gorai.001G061000, Gorai.012G042300, Gorai.011G026500, Gorai.005G136500, Gorai.001G062800, Gorai.006G225200, Gorai.010G134500,
Gorai.013G073500, Gorai.009G427000, Gorai.005G122500, Gorai.011G016700, Gorai.013G268100, Gorai.006G267900, Gorai.009G279700, Gorai.013G210700, Gorai.005G230300, Gorai.001G039900, Gorai.002G225000, Gorai.007G010500, Gorai.009G409100, Gorai.010G013700, Gorai.002G118900, Gorai.010G007600, Gorai.011G069800, Gorai.009G131600, Gorai.001G247500, Gorai.005G219700, Gorai.004G072400, Gorai.002G068800, Gorai.007G329800, Gorai.006G272800, Gorai.011G061000,
Gorai.011G187700, Gorai.010G137900, Gorai.003G139800, Gorai.006G056600, Gorai.009G043100, Gorai.007G118300, Gorai.008G038000, Gorai.007G006000, Gorai.007G274800, Gorai.001G231200, Gorai.009G284800, Gorai.010G043600, Gorai.001G199500, Gorai.009G020400, Gorai.003G103500, Gorai.007G186300, Gorai.004G012100, Gorai.006G165700, Gorai.005G073400, Gorai.012G127000, Gorai.009G395000, Gorai.012G098600, Gorai.001G138300, Gorai.009G260800, Gorai.013G092800,
Gorai.009G039700, Gorai.012G109100, Gorai.007G002000, Gorai.007G118700, Gorai.001G148600, Gorai.008G250800, Gorai.005G109900, Gorai.002G077200, Gorai.004G049900, Gorai.006G083000, Gorai.005G041900, Gorai.007G257100, Gorai.009G351600, Gorai.012G101900, Gorai.001G222200, Gorai.007G156300, Gorai.006G149000, Gorai.002G002500, Gorai.013G259300, Gorai.013G113000, Gorai.009G142400, Gorai.005G184600, Gorai.008G246400, Gorai.005G256200, Gorai.006G201600,
Gorai.012G173900, Gorai.009G398900, Gorai.009G144000, Gorai.006G222100, Gorai.011G212700, Gorai.010G179600, Gorai.002G203500, Gorai.001G052200, Gorai.011G014200, Gorai.002G081500, Gorai.013G236300, Gorai.012G135600, Gorai.006G124200, Gorai.003G045500, Gorai.009G389900, Gorai.004G157900, Gorai.013G097500, Gorai.008G058200, Gorai.003G098700, Gorai.009G425600, Gorai.003G003100, Gorai.012G093600, Gorai.005G098500, Gorai.011G156300, Gorai.002G095800,
Gorai.008G047900, Gorai.010G202900, Gorai.011G153100, Gorai.009G259700, Gorai.007G305200, Gorai.007G047100, Gorai.011G295200, Gorai.009G158900, Gorai.013G136800, Gorai.009G206900, Gorai.003G006100, Gorai.003G169100, Gorai.013G138200, Gorai.011G268700, Gorai.008G183000, Gorai.012G070600, Gorai.012G055100, Gorai.004G214300, Gorai.004G058100, Gorai.009G432100, Gorai.011G237400, Gorai.003G082000, Gorai.005G162400, Gorai.006G010300, Gorai.011G067500,
Gorai.010G117400, Gorai.008G192800, Gorai.008G104600, Gorai.013G195000, Gorai.002G074400, Gorai.012G180800, Gorai.010G056200, Gorai.002G247300, Gorai.012G029300, Gorai.008G013600, Gorai.012G075100, Gorai.007G031300, Gorai.012G096400, Gorai.002G214900, Gorai.006G238500, Gorai.006G157100, Gorai.011G194200, Gorai.N003700, Gorai.012G081300, Gorai.013G186600, Gorai.002G069800, Gorai.007G128600, Gorai.009G455900, Gorai.002G134700, Gorai.004G291500,
Gorai.N021900, Gorai.004G197800, Gorai.013G075600, Gorai.004G142600, Gorai.010G043800, Gorai.006G098400, Gorai.013G257400, Gorai.008G026000, Gorai.007G078400, Gorai.004G068900, Gorai.013G115800, Gorai.010G015800, Gorai.005G170100, Gorai.005G171300, Gorai.002G144400, Gorai.013G106700, Gorai.011G271900, Gorai.011G156100, Gorai.009G191000, Gorai.007G351800, Gorai.007G132800, Gorai.004G199400, Gorai.009G421700, Gorai.011G093900, Gorai.009G224900,
Gorai.002G159500, Gorai.007G343300, Gorai.013G206600, Gorai.005G180900, Gorai.010G077700, Gorai.011G194400, Gorai.010G241800, Gorai.004G155700, Gorai.002G093200, Gorai.002G161200, Gorai.013G137100, Gorai.013G078300, Gorai.011G033500, Gorai.011G263000, Gorai.011G054800, Gorai.009G352800, Gorai.001G221200, Gorai.012G166700, Gorai.012G172400, Gorai.009G112200, Gorai.005G081500, Gorai.007G293900, Gorai.009G243700, Gorai.002G119500, Gorai.001G111700,
Gorai.N018000, Gorai.013G216900, Gorai.007G029100, Gorai.008G295400, Gorai.006G245800, Gorai.010G126600, Gorai.003G092600, Gorai.006G073900, Gorai.004G055100, Gorai.007G098600, Gorai.005G052500, Gorai.009G330100, Gorai.013G087300, Gorai.008G022700, Gorai.005G247500, Gorai.005G011100, Gorai.009G157200, Gorai.004G188600, Gorai.001G092000, Gorai.011G096000, Gorai.001G042100, Gorai.011G208800, Gorai.010G182000, Gorai.002G221700, Gorai.009G451900,
Gorai.001G210800, Gorai.002G208500, Gorai.012G089800, Gorai.010G244500, Gorai.012G161800, Gorai.003G117900, Gorai.006G006700, Gorai.002G229200, Gorai.008G254700, Gorai.007G169500, Gorai.005G157700, Gorai.001G107200, Gorai.008G080900, Gorai.010G011200, Gorai.005G007700, Gorai.008G115100, Gorai.006G086300, Gorai.007G178400, Gorai.005G259500, Gorai.013G246100, Gorai.013G240700, Gorai.008G191700, Gorai.004G278800, Gorai.004G060000, Gorai.013G235500,
Gorai.013G191900, Gorai.013G023100, Gorai.010G001100, Gorai.012G148800, Gorai.010G021100, Gorai.007G133400, Gorai.007G144700, Gorai.009G106600, Gorai.009G227100, Gorai.007G254000, Gorai.006G246100, Gorai.009G020300, Gorai.007G349400, Gorai.011G160800, Gorai.009G042000, Gorai.009G014900, Gorai.006G154200, Gorai.010G020800, Gorai.005G069500, Gorai.009G284500, Gorai.005G198000, Gorai.008G258000, Gorai.010G132400, Gorai.009G127300, Gorai.011G274500,
Gorai.005G041100, Gorai.010G001000, Gorai.008G055300, Gorai.001G220500, Gorai.007G258600, Gorai.013G203000, Gorai.004G099800, Gorai.013G073200, Gorai.002G193400, Gorai.003G020700, Gorai.003G098500, Gorai.006G064800, Gorai.004G176800, Gorai.001G021100, Gorai.005G056700, Gorai.009G390100, Gorai.001G110800, Gorai.002G029100, Gorai.010G212700, Gorai.001G106800, Gorai.011G170000, Gorai.004G181800, Gorai.013G198900, Gorai.007G236800, Gorai.008G051400,
Gorai.009G148100, Gorai.004G224500, Gorai.001G182800, Gorai.013G201700, Gorai.001G132300, Gorai.004G215600, Gorai.009G120300, Gorai.004G054800, Gorai.009G278000, Gorai.003G009000, Gorai.011G073000, Gorai.001G150700, Gorai.009G271100, Gorai.009G327500, Gorai.005G014800, Gorai.011G234800, Gorai.009G204500, Gorai.009G375300, Gorai.013G216500, Gorai.003G013500, Gorai.009G090700, Gorai.005G146900, Gorai.003G128900, Gorai.008G116300, Gorai.008G273300,
Gorai.002G088500, Gorai.010G133300, Gorai.009G086200, Gorai.009G379400, Gorai.012G062400, Gorai.008G150300, Gorai.009G260000, Gorai.002G198700, Gorai.010G168400, Gorai.013G123800, Gorai.005G010100, Gorai.006G170400, Gorai.001G018400, Gorai.001G077300, Gorai.006G080100, Gorai.001G009100, Gorai.013G253300, Gorai.010G244200, Gorai.012G080600, Gorai.009G312500, Gorai.007G110200, Gorai.011G192900, Gorai.008G279300, Gorai.007G131000, Gorai.006G192900,
Gorai.006G211200, Gorai.006G268700, Gorai.002G024500, Gorai.007G200800, Gorai.010G132300, Gorai.008G266900, Gorai.005G013500, Gorai.004G178200, Gorai.004G025900, Gorai.012G132500, Gorai.004G067800, Gorai.005G156700, Gorai.001G176000, Gorai.009G426900, Gorai.012G096300, Gorai.N001000, Gorai.013G132500, Gorai.008G136000, Gorai.008G119500, Gorai.005G095800, Gorai.009G181000, Gorai.010G226300, Gorai.011G139500, Gorai.004G134700, Gorai.011G079300,
Gorai.007G185200, Gorai.005G076200, Gorai.001G262300, Gorai.007G330500, Gorai.007G288800, Gorai.007G307200, Gorai.009G171200, Gorai.006G028900, Gorai.009G183200, Gorai.008G067500, Gorai.008G049100, Gorai.004G056900, Gorai.001G160700, Gorai.010G133100, Gorai.001G198600, Gorai.009G128000, Gorai.003G030800, Gorai.009G414500, Gorai.007G168800, Gorai.006G137900, Gorai.012G049700, Gorai.003G074700, Gorai.005G064400, Gorai.005G213800, Gorai.009G030100,
Gorai.013G189300, Gorai.001G161600, Gorai.007G330000, Gorai.004G233200, Gorai.007G146600, Gorai.008G288200, Gorai.001G271000, Gorai.009G180000, Gorai.008G297000, Gorai.008G092000, Gorai.011G000600, Gorai.002G129400, Gorai.010G222900, Gorai.005G210600, Gorai.007G297600, Gorai.012G081200, Gorai.010G128900, Gorai.010G222800, Gorai.004G025800, Gorai.012G055700, Gorai.002G200400, Gorai.007G313400, Gorai.013G211600, Gorai.004G134200, Gorai.005G023200,
Gorai.007G053300, Gorai.013G051700, Gorai.009G096400, Gorai.008G212000, Gorai.005G219900, Gorai.003G125800, Gorai.004G275000, Gorai.006G226500, Gorai.013G191500, Gorai.012G023200, Gorai.006G179500, Gorai.011G077100, Gorai.008G167100, Gorai.001G102600, Gorai.004G195000, Gorai.011G045400, Gorai.012G146300, Gorai.011G121200, Gorai.004G120700, Gorai.007G322900, Gorai.007G106600, Gorai.013G184000, Gorai.009G376800, Gorai.005G261500, Gorai.007G362200,
Gorai.009G006500, Gorai.006G161400, Gorai.006G095800, Gorai.009G223500, Gorai.002G191700, Gorai.009G216800, Gorai.013G127300, Gorai.008G245900, Gorai.004G238400, Gorai.004G181400, Gorai.009G411900, Gorai.012G063000, Gorai.011G017400, Gorai.009G368100, Gorai.010G166900, Gorai.010G010400, Gorai.013G024800, Gorai.009G086100, Gorai.012G154500, Gorai.002G217100, Gorai.003G041900, Gorai.002G009000, Gorai.001G203500, Gorai.009G372900, Gorai.013G204200,
Gorai.005G096700, Gorai.012G036300, Gorai.010G187500, Gorai.005G241400, Gorai.010G132700, Gorai.005G244300, Gorai.013G140900, Gorai.010G203500, Gorai.008G194900, Gorai.009G183900, Gorai.006G217000, Gorai.007G223600, Gorai.007G148000, Gorai.013G210400, Gorai.004G259900, Gorai.004G150600, Gorai.008G160500, Gorai.013G209500

Regulon: Gorai.007G093700 targets
